Organism: Vitrella brassicaformis. Proteins placed by automatic annotation (unreviewed entries).

Sub-pathway: S-adenosyl-L-methionine from L-methionine
Step 1 of 1: methionine adenosyltransferase (EC 2.5.1.6). Genes: Vbra_12672 (A0A0G4EQT8)
  L-methionine + ATP + H2O = S-adenosyl-L-methionine + phosphate + diphosphate [RHEA:21080]

Pathway: S-adenosyl-L-methionine biosynthesis (amino-acid biosynthesis) in Vitrella brassicaformis.
